Fatty acid biosynthesis - Fructilactobacillus myrtifloralis
KEGG pathway fmt00061
Organism: Fructilactobacillus myrtifloralis (Prokaryotes > Bacteria > Bacilli > Fructilactobacillus)
Projected from a reference pathway through KEGG orthologs, so not all of it need apply to this organism.
Class: Metabolism > Lipid metabolism

## Fatty acid biosynthesis, elongation (module M00083, complete in this genome)
1) Acetyl-[acyl-carrier protein] + Malonyl-[acyl-carrier protein] => Acetoacetyl-[acp]. Acetyl-[acyl-carrier protein] + Malonyl-[acyl-carrier protein] <=> Acetoacetyl-[acp] + CO2 + Acyl-carrier protein (R04355, EC 2.3.1.179). Catalysed by 3-oxoacyl-[acyl-carrier-protein] synthase II: fabF (M3M35_05595).
2) Acetoacetyl-[acp] <=> (3R)-3-Hydroxybutanoyl-[acyl-carrier protein]. (3R)-3-Hydroxybutanoyl-[acyl-carrier protein] + NADP+ <=> Acetoacetyl-[acp] + NADPH + H+ (R04533, EC 1.1.1.100). Catalysed by 3-oxoacyl-[acyl-carrier protein] reductase: M3M35_05590.
3) (3R)-3-Hydroxybutanoyl-[acyl-carrier protein] <=> But-2-enoyl-[acyl-carrier protein]. (3R)-3-Hydroxybutanoyl-[acyl-carrier protein] <=> But-2-enoyl-[acyl-carrier protein] + H2O (R04428, EC 4.2.1.59). Catalysed by 3-hydroxyacyl-[acyl-carrier-protein] dehydratase: fabZ (M3M35_05570), M3M35_05605.
4) But-2-enoyl-[acyl-carrier protein] <=> Butyryl-[acp]. Butyryl-[acp] + NAD+ <=> But-2-enoyl-[acyl-carrier protein] + NADH + H+ (R04429, EC 1.3.1.9). Catalysed by enoyl-[acyl-carrier protein] reductase I: fabI (M3M35_05625); enoyl-[acyl-carrier protein] reductase II: M3M35_03385. Alternatively: Butyryl-[acp] + NADP+ <=> But-2-enoyl-[acyl-carrier protein] + NADPH + H+ (R04430, EC 1.3.1.10). Catalysed by enoyl-[acyl-carrier protein] reductase I: fabI.
5) Butyryl-[acp] + Malonyl-[acyl-carrier protein] => 3-Oxohexanoyl-[acp]. Butyryl-[acp] + Malonyl-[acyl-carrier protein] <=> 3-Oxohexanoyl-[acp] + CO2 + Acyl-carrier protein (R04952, EC 2.3.1.179). Catalysed by 3-oxoacyl-[acyl-carrier-protein] synthase II: fabF.
6) 3-Oxohexanoyl-[acp] <=> (3R)-3-Hydroxyhexanoyl-[acyl-carrier protein]. (3R)-3-Hydroxyhexanoyl-[acyl-carrier protein] + NADP+ <=> 3-Oxohexanoyl-[acp] + NADPH + H+ (R04953, EC 1.1.1.100). Catalysed by 3-oxoacyl-[acyl-carrier protein] reductase: M3M35_05590.
7) (3R)-3-Hydroxyhexanoyl-[acyl-carrier protein] <=> trans-Hex-2-enoyl-[acp]. (3R)-3-Hydroxyhexanoyl-[acyl-carrier protein] <=> trans-Hex-2-enoyl-[acp] + H2O (R04954, EC 4.2.1.59). Catalysed by 3-hydroxyacyl-[acyl-carrier-protein] dehydratase: fabZ, M3M35_05605.
8) trans-Hex-2-enoyl-[acp] <=> Hexanoyl-[acp]. Hexanoyl-[acp] + NAD+ <=> trans-Hex-2-enoyl-[acp] + NADH + H+ (R04955, EC 1.3.1.9). Catalysed by enoyl-[acyl-carrier protein] reductase I: fabI; enoyl-[acyl-carrier protein] reductase II: M3M35_03385. Alternatively: Hexanoyl-[acp] + NADP+ <=> trans-Hex-2-enoyl-[acp] + NADPH + H+ (R04956, EC 1.3.1.10). Catalysed by enoyl-[acyl-carrier protein] reductase I: fabI.
9) Hexanoyl-[acp] + Malonyl-[acyl-carrier protein] => 3-Oxooctanoyl-[acp]. Hexanoyl-[acp] + Malonyl-[acyl-carrier protein] <=> 3-Oxooctanoyl-[acp] + CO2 + Acyl-carrier protein (R04957, EC 2.3.1.179). Catalysed by 3-oxoacyl-[acyl-carrier-protein] synthase II: fabF.
10) 3-Oxooctanoyl-[acp] <=> (3R)-3-Hydroxyoctanoyl-[acyl-carrier protein]. (3R)-3-Hydroxyoctanoyl-[acyl-carrier protein] + NADP+ <=> 3-Oxooctanoyl-[acp] + NADPH + H+ (R04536, EC 1.1.1.100). Catalysed by 3-oxoacyl-[acyl-carrier protein] reductase: M3M35_05590.
11) (3R)-3-Hydroxyoctanoyl-[acyl-carrier protein] <=> trans-Oct-2-enoyl-[acp]. (3R)-3-Hydroxyoctanoyl-[acyl-carrier protein] <=> trans-Oct-2-enoyl-[acp] + H2O (R04537, EC 4.2.1.59). Catalysed by 3-hydroxyacyl-[acyl-carrier-protein] dehydratase: fabZ, M3M35_05605.
12) trans-Oct-2-enoyl-[acp] <=> Octanoyl-[acp]. Octanoyl-[acp] + NAD+ <=> trans-Oct-2-enoyl-[acp] + NADH + H+ (R04958, EC 1.3.1.9). Catalysed by enoyl-[acyl-carrier protein] reductase I: fabI; enoyl-[acyl-carrier protein] reductase II: M3M35_03385. Alternatively: Octanoyl-[acp] + NADP+ <=> trans-Oct-2-enoyl-[acp] + NADPH + H+ (R04959, EC 1.3.1.10). Catalysed by enoyl-[acyl-carrier protein] reductase I: fabI.
13) Octanoyl-[acp] + Malonyl-[acyl-carrier protein] => 3-Oxodecanoyl-[acp]. Octanoyl-[acp] + Malonyl-[acyl-carrier protein] <=> 3-Oxodecanoyl-[acp] + CO2 + Acyl-carrier protein (R04960, EC 2.3.1.179). Catalysed by 3-oxoacyl-[acyl-carrier-protein] synthase II: fabF.
14) 3-Oxodecanoyl-[acp] <=> (3R)-3-Hydroxydecanoyl-[acyl-carrier protein]. (3R)-3-Hydroxydecanoyl-[acyl-carrier protein] + NADP+ <=> 3-Oxodecanoyl-[acp] + NADPH (R04534, EC 1.1.1.100). Catalysed by 3-oxoacyl-[acyl-carrier protein] reductase: M3M35_05590.
15) (3R)-3-Hydroxydecanoyl-[acyl-carrier protein] <=> trans-Dec-2-enoyl-[acp]. (3R)-3-Hydroxydecanoyl-[acyl-carrier protein] <=> trans-Dec-2-enoyl-[acp] + H2O (R04535, EC 4.2.1.59). Catalysed by 3-hydroxyacyl-[acyl-carrier-protein] dehydratase: fabZ, M3M35_05605.
16) trans-Dec-2-enoyl-[acp] <=> Decanoyl-[acp]. Decanoyl-[acp] + NAD+ <=> trans-Dec-2-enoyl-[acp] + NADH + H+ (R04961, EC 1.3.1.9). Catalysed by enoyl-[acyl-carrier protein] reductase I: fabI; enoyl-[acyl-carrier protein] reductase II: M3M35_03385. Alternatively: Decanoyl-[acp] + NADP+ <=> trans-Dec-2-enoyl-[acp] + NADPH + H+ (R04962, EC 1.3.1.10). Catalysed by enoyl-[acyl-carrier protein] reductase I: fabI.
17) Decanoyl-[acp] + Malonyl-[acyl-carrier protein] => 3-Oxododecanoyl-[acp]. Decanoyl-[acp] + Malonyl-[acyl-carrier protein] <=> 3-Oxododecanoyl-[acp] + CO2 + Acyl-carrier protein (R04963, EC 2.3.1.179). Catalysed by 3-oxoacyl-[acyl-carrier-protein] synthase II: fabF.
18) 3-Oxododecanoyl-[acp] <=> (3R)-3-Hydroxydodecanoyl-[acyl-carrier protein]. (3R)-3-Hydroxydodecanoyl-[acyl-carrier protein] + NADP+ <=> 3-Oxododecanoyl-[acp] + NADPH + H+ (R04964, EC 1.1.1.100). Catalysed by 3-oxoacyl-[acyl-carrier protein] reductase: M3M35_05590.
19) (3R)-3-Hydroxydodecanoyl-[acyl-carrier protein] <=> trans-Dodec-2-enoyl-[acp]. (3R)-3-Hydroxydodecanoyl-[acyl-carrier protein] <=> trans-Dodec-2-enoyl-[acp] + H2O (R04965, EC 4.2.1.59). Catalysed by 3-hydroxyacyl-[acyl-carrier-protein] dehydratase: fabZ, M3M35_05605.
20) trans-Dodec-2-enoyl-[acp] <=> Dodecanoyl-[acyl-carrier protein]. Dodecanoyl-[acyl-carrier protein] + NAD+ <=> trans-Dodec-2-enoyl-[acp] + NADH + H+ (R04724, EC 1.3.1.9). Catalysed by enoyl-[acyl-carrier protein] reductase I: fabI; enoyl-[acyl-carrier protein] reductase II: M3M35_03385. Alternatively: Dodecanoyl-[acyl-carrier protein] + NADP+ <=> trans-Dodec-2-enoyl-[acp] + NADPH + H+ (R04725, EC 1.3.1.10). Catalysed by enoyl-[acyl-carrier protein] reductase I: fabI.
21) Dodecanoyl-[acyl-carrier protein] + Malonyl-[acyl-carrier protein] => 3-Oxotetradecanoyl-[acp]. Dodecanoyl-[acyl-carrier protein] + Malonyl-[acyl-carrier protein] <=> 3-Oxotetradecanoyl-[acp] + CO2 + Acyl-carrier protein (R04726, EC 2.3.1.179). Catalysed by 3-oxoacyl-[acyl-carrier-protein] synthase II: fabF.
22) 3-Oxotetradecanoyl-[acp] <=> (3R)-3-Hydroxytetradecanoyl-[acyl-carrier protein]. (3R)-3-Hydroxytetradecanoyl-[acyl-carrier protein] + NADP+ <=> 3-Oxotetradecanoyl-[acp] + NADPH + H+ (R04566, EC 1.1.1.100). Catalysed by 3-oxoacyl-[acyl-carrier protein] reductase: M3M35_05590.
23) (3R)-3-Hydroxytetradecanoyl-[acyl-carrier protein] <=> trans-Tetradec-2-enoyl-[acp]. (3R)-3-Hydroxytetradecanoyl-[acyl-carrier protein] <=> trans-Tetradec-2-enoyl-[acp] + H2O (R04568, EC 4.2.1.59). Catalysed by 3-hydroxyacyl-[acyl-carrier-protein] dehydratase: fabZ, M3M35_05605.
24) trans-Tetradec-2-enoyl-[acp] <=> Tetradecanoyl-[acp]. Tetradecanoyl-[acp] + NAD+ <=> trans-Tetradec-2-enoyl-[acp] + NADH + H+ (R04966, EC 1.3.1.9). Catalysed by enoyl-[acyl-carrier protein] reductase I: fabI; enoyl-[acyl-carrier protein] reductase II: M3M35_03385. Alternatively: Tetradecanoyl-[acp] + NADP+ <=> trans-Tetradec-2-enoyl-[acp] + NADPH + H+ (R04967, EC 1.3.1.10). Catalysed by enoyl-[acyl-carrier protein] reductase I: fabI.
25) Tetradecanoyl-[acp] + Malonyl-[acyl-carrier protein] => 3-Oxohexadecanoyl-[acp]. Tetradecanoyl-[acp] + Malonyl-[acyl-carrier protein] <=> 3-Oxohexadecanoyl-[acp] + CO2 + Acyl-carrier protein (R04968, EC 2.3.1.179). Catalysed by 3-oxoacyl-[acyl-carrier-protein] synthase II: fabF.
26) 3-Oxohexadecanoyl-[acp] <=> (3R)-3-Hydroxypalmitoyl-[acyl-carrier protein]. (3R)-3-Hydroxypalmitoyl-[acyl-carrier protein] + NADP+ <=> 3-Oxohexadecanoyl-[acp] + NADPH + H+ (R04543, EC 1.1.1.100). Catalysed by 3-oxoacyl-[acyl-carrier protein] reductase: M3M35_05590.
27) (3R)-3-Hydroxypalmitoyl-[acyl-carrier protein] <=> trans-Hexadec-2-enoyl-[acp]. (3R)-3-Hydroxypalmitoyl-[acyl-carrier protein] <=> trans-Hexadec-2-enoyl-[acp] + H2O (R04544, EC 4.2.1.59). Catalysed by 3-hydroxyacyl-[acyl-carrier-protein] dehydratase: fabZ, M3M35_05605.
28) trans-Hexadec-2-enoyl-[acp] <=> Hexadecanoyl-[acp]. Hexadecanoyl-[acp] + NAD+ <=> trans-Hexadec-2-enoyl-[acp] + NADH + H+ (R04969, EC 1.3.1.9). Catalysed by enoyl-[acyl-carrier protein] reductase I: fabI; enoyl-[acyl-carrier protein] reductase II: M3M35_03385. Alternatively: Hexadecanoyl-[acp] + NADP+ <=> trans-Hexadec-2-enoyl-[acp] + NADPH + H+ (R04970, EC 1.3.1.10). Catalysed by enoyl-[acyl-carrier protein] reductase I: fabI.

## Fatty acid biosynthesis, initiation (module M00082, complete in this genome)
1) Acetyl-CoA <=> Malonyl-CoA. ATP + Acetyl-CoA + HCO3- <=> ADP + Orthophosphate + Malonyl-CoA (R00742, EC 6.4.1.2). Catalysed by acetyl-CoA carboxylase, biotin carboxylase subunit: M3M35_05610; acetyl-CoA carboxylase carboxyl transferase subunit alpha: M3M35_05620; acetyl-CoA carboxylase carboxyl transferase subunit beta: M3M35_05615; acetyl-CoA carboxylase biotin carboxyl carrier protein: M3M35_05600.
2) Malonyl-CoA => Malonyl-[acyl-carrier protein]. Malonyl-CoA + Acyl-carrier protein <=> CoA + Malonyl-[acyl-carrier protein] (R01626, EC 2.3.1.39). Catalysed by [acyl-carrier-protein] S-malonyltransferase: M3M35_05585.
3) From the substrate of step 1: Acetyl-CoA => Acetyl-[acyl-carrier protein]. Reaction R01624. No gene is listed for this step.
4) Acetyl-[acyl-carrier protein] + Malonyl-[acyl-carrier protein] => Acetoacetyl-[acp]. Reaction R04355 (fabF), as in step 1 of module M00083.
* Alternative to steps 3-4: Acetyl-CoA + Malonyl-[acyl-carrier protein] => Acetoacetyl-[acp]. Acetyl-CoA + Malonyl-[acyl-carrier protein] <=> Acetoacetyl-[acp] + CoA + CO2 (R10707, EC 2.3.1.180). Catalysed by 3-oxoacyl-[acyl-carrier-protein] synthase III: M3M35_05575.

## Further reactions
* Acyl-[acyl-carrier protein] + Malonyl-[acyl-carrier protein] => 3-Oxoacyl-[acyl-carrier protein]. Acyl-[acyl-carrier protein] + Malonyl-[acyl-carrier protein] <=> 3-Oxoacyl-[acyl-carrier protein] + CO2 + Acyl-carrier protein (R02768, EC 2.3.1.179). Catalysed by 3-oxoacyl-[acyl-carrier-protein] synthase II: fabF.
* 3-Oxoacyl-[acyl-carrier protein] <=> (3R)-3-Hydroxyacyl-[acyl-carrier protein]. (3R)-3-Hydroxyacyl-[acyl-carrier protein] + NADP+ <=> 3-Oxoacyl-[acyl-carrier protein] + NADPH + H+ (R02767, EC 1.1.1.100). Catalysed by 3-oxoacyl-[acyl-carrier protein] reductase: M3M35_05590.
* (3R)-3-Hydroxyacyl-[acyl-carrier protein] <=> trans-2,3-Dehydroacyl-[acyl-carrier protein]. (3R)-3-Hydroxyacyl-[acyl-carrier protein] <=> trans-2,3-Dehydroacyl-[acyl-carrier protein] + H2O (R10208, EC 4.2.1.59). Catalysed by 3-hydroxyacyl-[acyl-carrier-protein] dehydratase: fabZ, M3M35_05605.
* trans-2,3-Dehydroacyl-[acyl-carrier protein] <=> Acyl-[acyl-carrier protein]. Acyl-[acyl-carrier protein] + NAD+ <=> trans-2,3-Dehydroacyl-[acyl-carrier protein] + NADH + H+ (R01403, EC 1.3.1.9). Catalysed by enoyl-[acyl-carrier protein] reductase I: fabI; enoyl-[acyl-carrier protein] reductase II: M3M35_03385.
* trans-2,3-Dehydroacyl-[acyl-carrier protein] <=> Acyl-[acyl-carrier protein]. Acyl-[acyl-carrier protein] + NADP+ <=> trans-2,3-Dehydroacyl-[acyl-carrier protein] + NADPH + H+ (R01404, EC 1.3.1.10). Catalysed by enoyl-[acyl-carrier protein] reductase I: fabI.
* Hexadecanoyl-[acp] + Malonyl-[acyl-carrier protein] => 3-Oxostearoyl-[acp]. Hexadecanoyl-[acp] + Malonyl-[acyl-carrier protein] <=> 3-Oxostearoyl-[acp] + Acyl-carrier protein + CO2 (R07762, EC 2.3.1.179). Catalysed by 3-oxoacyl-[acyl-carrier-protein] synthase II: fabF.
* 3-Oxostearoyl-[acp] <=> (3R)-3-Hydroxyoctadecanoyl-[acyl-carrier protein]. 3-Oxostearoyl-[acp] + NADPH + H+ <=> (3R)-3-Hydroxyoctadecanoyl-[acyl-carrier protein] + NADP+ (R07763, EC 1.1.1.100). Catalysed by 3-oxoacyl-[acyl-carrier protein] reductase: M3M35_05590.
* (3R)-3-Hydroxyoctadecanoyl-[acyl-carrier protein] <=> (2E)-Octadecenoyl-[acp]. (3R)-3-Hydroxyoctadecanoyl-[acyl-carrier protein] <=> (2E)-Octadecenoyl-[acp] + H2O (R07764, EC 2.3.1.-, 4.2.1.-). Catalysed by 3-hydroxyacyl-[acyl-carrier-protein] dehydratase: fabZ, M3M35_05605.
* (2E)-Octadecenoyl-[acp] <=> Octadecanoyl-[acyl-carrier protein]. (2E)-Octadecenoyl-[acp] + NADH + H+ <=> Octadecanoyl-[acyl-carrier protein] + NAD+ (R07765, EC 1.3.1.9). Catalysed by enoyl-[acyl-carrier protein] reductase I: fabI; enoyl-[acyl-carrier protein] reductase II: M3M35_03385.

## Compounds on the reference map, across all species
Acetyl-CoA; Malonyl-CoA; Palmitoyl-CoA; Acyl-[acyl-carrier protein]; Acyl-carrier protein; Hexadecanoic acid; Malonate; Long-chain fatty acid; 3-Oxoacyl-[acyl-carrier protein]; trans-2,3-Dehydroacyl-[acyl-carrier protein]; (9Z)-Octadecenoic acid; Oleoyl-[acyl-carrier protein]; Malonyl-[acyl-carrier protein]; (3R)-3-Hydroxyacyl-[acyl-carrier protein]; Octadecanoic acid; Decanoic acid; Dodecanoic acid; Long-chain acyl-CoA; Acetyl-[acyl-carrier protein]; Octadecanoyl-[acyl-carrier protein]; cis-Dec-3-enoyl-[acp]; But-2-enoyl-[acyl-carrier protein]; (3R)-3-Hydroxybutanoyl-[acyl-carrier protein]; (3R)-3-Hydroxydecanoyl-[acyl-carrier protein]; (3R)-3-Hydroxyoctanoyl-[acyl-carrier protein]; (3R)-3-Hydroxypalmitoyl-[acyl-carrier protein]; (3R)-3-Hydroxytetradecanoyl-[acyl-carrier protein]; Dodecanoyl-[acyl-carrier protein]; Acetoacetyl-[acp]; Butyryl-[acp]; 3-Oxohexanoyl-[acp]; (3R)-3-Hydroxyhexanoyl-[acyl-carrier protein]; trans-Hex-2-enoyl-[acp]; Hexanoyl-[acp]; 3-Oxooctanoyl-[acp]; trans-Oct-2-enoyl-[acp]; Octanoyl-[acp]; 3-Oxodecanoyl-[acp]; trans-Dec-2-enoyl-[acp]; Decanoyl-[acp]; 3-Oxododecanoyl-[acp]; (3R)-3-Hydroxydodecanoyl-[acyl-carrier protein]; trans-Dodec-2-enoyl-[acp]; 3-Oxotetradecanoyl-[acp]; trans-Tetradec-2-enoyl-[acp]; Tetradecanoyl-[acp]; 3-Oxohexadecanoyl-[acp]; trans-Hexadec-2-enoyl-[acp]; Hexadecanoyl-[acp]; Octanoic acid; Tetradecanoic acid; (9Z)-Hexadecenoic acid; 3-Oxostearoyl-[acp]; (3R)-3-Hydroxyoctadecanoyl-[acyl-carrier protein]; (2E)-Octadecenoyl-[acp]; Hexadecenoyl-[acyl-carrier protein]; Long-chain acyl-[acyl-carrier protein]; n-7 Unsaturated acyl-[acyl-carrier protein]

## Modules complete in this genome
* Fatty acid biosynthesis, initiation (M00082)
* Fatty acid biosynthesis, elongation (M00083)

## Related pathways
* Fatty acid degradation; Glycerolipid metabolism; Glycerophospholipid metabolism; Pyruvate metabolism
